rosmarinic acid biosynthesis I

Organism: Elaeis guineensis
Source: OilpalmCyc enzyme list, placed on PMN pathways by enzyme name (computationally predicted pathway/genome database)

Identifier: PWY-5048
Pathway class: Rosmarinate Biosynthesis
Part of: superpathway of rosmarinic acid biosynthesis
Linked pathways: L-tyrosine -> rosmarinic acid biosynthesis II -> L-tyrosine biosynthesis II
Expected taxonomic range: Tracheophyta
Expected taxonomic range: Tracheophyta
References: PMID 12482446, 12721853, 16133208, 11943155, 5484678, 15284489

Summary (from the reference record of this pathway):
General background: Rosmarinic acid (RA) is an ester of caffeic acid and 3,4-dihydrophenyllactic acid and is widely spread in species of the Lamiaceae and Boraginaceae [PMID 12482446] but also occurs in lower plants such as ferns and hornworts [PMID 12721853]. Beside rosmarinic acid its 3'-O-β-glucoside (rosmarinic acid 3'-O-β-glucoside) has been identified in the hornwort Anthoceros agrestis [PMID 16133208] accumulating up to 1% of the cell dry weight. Other rosmarinic acid derivatives of biological importance are lithospermic acid, a conjugate of rosmarinic acid and caffeic acid, and lithospermic acid B a dimer of rosmarinic acid [PMID 12482446]. The biosynthesis of rosmarinic acid has been extensively studied for two reasons. Rosmarinic acid has been shown to be a useful compound with regard to medicine virtue and as food additive. In addition, RA is considered as a preformed, constitutively accumulated compound involved in the defense against microbes. The other reason was the challenge to unravel the interesting biosynthesis consisting of two parallel biosynthetic pathways that have to be regulated in a coordinated manner [PMID 11943155]. About the pathway: The first report about the biosynthetic route of rosmarinic acid was published in 1970 [PMID 5484678] demonstrating the involvement of two aromatic amino acids, L-tyrosine and L-phenylalanine in the biogenesis of rosmarinate. Since then the entire pathway has been elucidated, mostly in Coleus blumei (syn. Solenostemon scutellarioides - Lamiaceae family) including most of the involved enzymatic steps. Coumaroyl-CoA is one of the essential components being used for the assembly of rosmarinic acid. It is derived from L-phenylalanine in three well characterized enzymatic steps in plants catalyzed by L-phenylalanine-ammonia-lyase (PAL), cinnamic acid 4-hydroxylase (C4H) and 4-coumaric acid-CoA ligase (4CL) (compare phenylpropanoid biosynthesis, initial reactions). Some of those enzymes have been purified from lower plants like hornworts as well [PMID 12721853] indicating that the general biosynthetic route of rosmarinic acid seems to be identical in higher and lower plants. The other metabolic branch contributing to the biosynthesis of RA originates from L-tyrosine resulting in the formation of 4-hydroxyphenyllactate (4HPL). The two moieties of the parallel pathways are connected by rosmarinic acid synthase (RAS) catalyzing a transesterification reaction. The RAS accepted caffeoyl-CoA and 3,4-dihydroxyphenyllactic acid (DHPL) resulting in the formation of rosmarinic acid. It should be noted that only the R(+)-stereoisomer of 3,4-dihydroxyphenyllactic acid is accepted by the RAS. On the other side 4-coumaroyl-CoA and either DHPL or its monohydroxylated isomer, 4-hydroxyphenyllactic acid (pHPL) was converted to their corresponding coumaroyl-hydroxyphenyllactates. The enzymatic capability of RAS and the precedent enzyme hydroxypuruvate reductase [PMID 15284489] to accept different substrates (mono- or dihydroxylated forms of phenyllactates/phenylacetates) prompted the proposition for a potential second biosynthetic route for RA (rosmarinic acid biosynthesis II). The last steps in this pathway are catalyzed by two cytochrome P450 dependent monooxygenases introducing hydroxyl groups to the 3- and 3'-position of 4-coumaroyl-4'-hydroxyphenyllactate [PMID 11943155]. Whereas the 3-hydroxylation of this hydroxycinnamic acid ester has been established the 3'-hydroxylation has yet to be fully characterized.

Reactions in order:
1. L-phenylalanine => trans-cinnamate + ammonium (EC 4.3.1.25, 4.3.1.24; PHENYLALANINE-AMMONIA-LYASE-RXN)
   enzyme: phenylalanine ammonia-lyase, encoded by p5.00_sc10673_p0001, p5.00_sc00122_p0033, p5.00_sc00066_p0001, p5.00_sc00071_p0096, p5.00_sc00076_p0011, p5.00_sc00334_p0013, p5.00_sc00006_p0156, p5.00_sc01789_p0001
2. H+ + trans-cinnamate + dioxygen + NADPH => H2O + NADP+ + 4-coumarate (EC 1.14.13.11; TRANS-CINNAMATE-4-MONOOXYGENASE-RXN)
   no enzyme is linked to this step in the database
3. 4-coumarate + coenzyme A + ATP => (E)-4-coumaroyl-CoA + AMP + diphosphate (EC 6.2.1.12; 4-COUMARATE--COA-LIGASE-RXN)
   enzyme: 4-coumarate--CoA ligase, encoded by p5.00_sc00105_p0019, p5.00_sc00134_p0004, p5.00_sc00017_p0042, p5.00_sc00020_p0065, p5.00_sc00002_p0057, p5.00_sc00005_p0201, p5.00_sc00042_p0069
4. (R+)-3-(4-hydroxyphenyl)lactate + (E)-4-coumaroyl-CoA => 4-coumaroyl-4'-hydroxyphenyllactate + coenzyme A (EC 2.3.1.-; RXN-7626)
   no enzyme is linked to this step in the database
5. 4-coumaroyl-4'-hydroxyphenyllactate + a reduced [NADPH-hemoprotein reductase] + dioxygen => 4-coumaroyl-3',4'-dihydroxyphenyllactate + an oxidized [NADPH-hemoprotein reductase] + H2O (EC 1.14.14.-; RXN-7630)
   no enzyme is linked to this step in the database
6. 4-coumaroyl-3',4'-dihydroxyphenyllactate + a reduced [NADPH-hemoprotein reductase] + dioxygen => rosmarinate + an oxidized [NADPH-hemoprotein reductase] + H2O (EC 1.14.14.-; RXN-7631)
   no enzyme is linked to this step in the database
7. 4-coumaroyl-4'-hydroxyphenyllactate + a reduced [NADPH-hemoprotein reductase] + dioxygen => caffeoyl-4'-hydroxyphenyllactate + an oxidized [NADPH-hemoprotein reductase] + H2O (EC 1.14.14.-; RXN-7628)
   no enzyme is linked to this step in the database
   follows step 4
8. caffeoyl-4'-hydroxyphenyllactate + a reduced [NADPH-hemoprotein reductase] + dioxygen => rosmarinate + an oxidized [NADPH-hemoprotein reductase] + H2O (EC 1.14.14.-; RXN-7629)
   no enzyme is linked to this step in the database
9. L-tyrosine + 2-oxoglutarate <=> 3-(4-hydroxyphenyl)pyruvate + L-glutamate (EC 2.6.1.1, 2.6.1.57, 2.6.1.5, 2.6.1.27; TYROSINE-AMINOTRANSFERASE-RXN)
   enzyme: tyrosine aminotransferase, encoded by p5.00_sc00104_p0024, p5.00_sc00001_p0507, p5.00_sc00002_p0396, p5.00_sc00039_p0046
10. 3-(4-hydroxyphenyl)pyruvate + NAD(P)H + H+ => (R+)-3-(4-hydroxyphenyl)lactate + NAD(P)+ (EC 1.1.1.237; 1.1.1.222-RXN)
   enzyme: (R+)-3-(4-hydroxyphenyl)lactate:NADP+ oxidoreductase, encoded by p5.00_sc00116_p0095, p5.00_sc00050_p0128, p5.00_sc00001_p0408

Genes (22): p5.00_sc10673_p0001, p5.00_sc00122_p0033, p5.00_sc00066_p0001, p5.00_sc00071_p0096, p5.00_sc00076_p0011, p5.00_sc00334_p0013, p5.00_sc00006_p0156, p5.00_sc01789_p0001, p5.00_sc00105_p0019, p5.00_sc00134_p0004, p5.00_sc00017_p0042, p5.00_sc00020_p0065, p5.00_sc00002_p0057, p5.00_sc00005_p0201, p5.00_sc00042_p0069, p5.00_sc00104_p0024, p5.00_sc00001_p0507, p5.00_sc00002_p0396, p5.00_sc00039_p0046, p5.00_sc00116_p0095, p5.00_sc00050_p0128, p5.00_sc00001_p0408
